Coenzyme metabolism > prenylquinone biosynthesis > solanesyl diphosphate synthase activities > trans-long-chain prenyl diphosphate synthase (PPPS)
Cucumis sativus, MapMan bin assignment (MapMan store resource 536)

Identifier: 7.8.2.2
Parent bin: Coenzyme metabolism > prenylquinone biosynthesis > solanesyl diphosphate synthase activities

Genes assigned to this bin (1):
- csav3_6g051980
